Organism: Mus musculus
Source: Rat Genome Database Pathway Ontology annotations
Evidence codes: ISO sequence orthology

Genes annotated directly (4):
- Sod1 (superoxide dismutase 1, soluble): ISO PMID:16716903
- Hmox1 (heme oxygenase 1): ISO PMID:16830363
- Sod2 (superoxide dismutase 2, mitochondrial): ISO PMID:16716903
- Lox (lysyl oxidase): ISO PMID:24127

Pathway: hypertension pathway
Hypertension, high arterial blood pressure: various criteria for its threshold have been suggested, ranging from 140 mm Hg systolic and 90 mm Hg diastolic to as high as 200 mm Hg systolic and 110 mm Hg diastolic. Hypertension may have no known cause (essential or idiopathic h.) or be associated with other primary diseases (secondary h.).
Identifier: PW:0000021
Parent terms: is a cardiovascular system disease pathway
